Organism: Lupinus albus
Source: MapMan bin assignment (PLAZA 5.0)

Genes assigned to this bin (13):
Lalb_Chr01g0011511, Lalb_Chr01g0016481, Lalb_Chr05g0212971, Lalb_Chr09g0322641, Lalb_Chr11g0062391, Lalb_Chr14g0369101, Lalb_Chr16g0391771, Lalb_Chr20g0109101, Lalb_Chr22g0355411, Lalb_Chr23g0266671, Lalb_Chr24g0401651, Lalb_Chr25g0285691, Lalb_Chr25g0285701

MapMan bin: RNA biosynthesis > transcriptional regulation > transcription factor (BZR)
Identifier: 15.5.37
Parent bin: RNA biosynthesis > transcriptional regulation
